L-lysine degradation via saccharopine pathway in Cycloclasticus zancles 78-ME

Class: Amino-acid degradation. Proteins placed by automatic annotation (unreviewed entries).

Sub-pathway: glutaryl-CoA from L-lysine
Step 6 of 6: dihydrolipoyllysine-residue succinyltransferase (EC 2.3.1.61). Genes: sucB (CYCME_1045, S5TEZ1)
  N(6)-[(R)-dihydrolipoyl]-L-lysyl-[protein] + succinyl-CoA = N(6)-[(R)-S(8)-succinyldihydrolipoyl]-L-lysyl-[protein] + CoA [RHEA:15213]
